A KEGG organism pathway
Organism: Sphaerospermopsis kisseleviana (Prokaryotes > Bacteria > Cyanobacteriota > Sphaerospermopsis)
Genes are placed on KEGG's reference pathway by orthology. The organism may not use every step.
Only part of this genome's gene assignments is listed here.

## Reaction sequence 1
1. D-Glucose 1-phosphate => dTDP-glucose. dTTP + D-Glucose 1-phosphate <=> Diphosphate + dTDP-glucose (R02328, EC 2.7.7.24). Catalysed by glucose-1-phosphate thymidylyltransferase: rfbA (NIES73_29950).
2. dTDP-glucose => dTDP-4-oxo-6-deoxy-D-glucose. dTDP-glucose <=> dTDP-4-oxo-6-deoxy-D-glucose + H2O (R06513, EC 4.2.1.46). Catalysed by dTDP-glucose 4,6-dehydratase: NIES73_29960.
3. dTDP-4-oxo-6-deoxy-D-glucose <=> dTDP-4-dehydro-beta-L-rhamnose (R06514, EC 5.1.3.13). Catalysed by dTDP-4-dehydrorhamnose 3,5-epimerase: NIES73_29940, NIES73_32760.
4. dTDP-4-dehydro-beta-L-rhamnose => dTDP-L-rhamnose. dTDP-L-rhamnose + NADP+ <=> dTDP-4-dehydro-beta-L-rhamnose + NADPH + H+ (R02777, EC 1.1.1.133). Catalysed by dTDP-4-dehydrorhamnose reductase: NIES73_29930, NIES73_35150.

Name of this pathway: Polyketide sugar unit biosynthesis - Sphaerospermopsis kisseleviana
KEGG pathway skv00523
Class: Metabolism > Metabolism of terpenoids and polyketides

## Modules complete in this genome
* dTDP-L-Rha biosynthesis, Glc-1P => dTDP-L-Rha (M00793)
